Organism: Paenibacillus tyrphae. Proteins placed by automatic annotation (unreviewed entries).

Sub-pathway: L-ornithine and urea from L-arginine
Step 1 of 1: arginase (EC 3.5.3.1). Genes: ET33_30580 (A0A081NTR3)
  L-arginine + H2O = urea + L-ornithine [RHEA:20569]

Pathway: urea cycle (nitrogen metabolism) in Paenibacillus tyrphae.
